Organism: Metschnikowia aff. pulcherrima. Proteins placed by automatic annotation (unreviewed entries).

Other members. Genes: MPUL0A01680 (METSCH_A01680, A0A4P6XDC9), MPUL0D03690 (METSCH_D03690, A0A4P6XPJ7), MPUL0D02760 (METSCH_D02760, A0A4V1AEH3)

Pathway: protein sumoylation (protein modification) in Metschnikowia aff. pulcherrima.
